Organism: Methylococcus geothermalis. Proteins placed by automatic annotation (unreviewed entries).

Member: apolipoprotein N-acyltransferase (EC 2.3.1.269). Genes: lnt (GNH96_09375, A0A858Q8I5)
  N-terminal S-1,2-diacyl-sn-glyceryl-L-cysteinyl-[lipoprotein] + a glycerophospholipid = N-acyl-S-1,2-diacyl-sn-glyceryl-L-cysteinyl-[lipoprotein] + a 2-acyl-sn-glycero-3-phospholipid + H(+) [RHEA:48228]

Pathway: lipoprotein biosynthesis (N-acyl transfer) (protein modification) in Methylococcus geothermalis.
